Organism: Sus scrofa

Inferred computationally, by protein orthology, from the curated human pathway; names of forms and residue numbers follow that pathway's proteins.

Steps:

(1) Dissociation of Caspase-7 from DIABLO:XIAP:Caspase-7
Equation: DIABLO:XIAP:Caspase-7 → DIABLO dimer:XIAP + Caspase-7
Compartment: cytosol
Where:
  DIABLO:XIAP:Caspase-7 = complex of XIAP:Caspase-7, DIABLO dimer
  XIAP:Caspase-7 = complex of Caspase-7, 2 XIAP
  Caspase-7 = complex of 2 CASP7(24-198):CASP7(207-303)
  CASP7(24-198):CASP7(207-303) = complex of CASP7(207-303), CASP7(24-198)
  DIABLO dimer = complex of 2 DIABLO
  DIABLO dimer:XIAP = complex of DIABLO dimer, 2 XIAP
PMID: 11140638, 10972280, 11257231, 15650747
Follows, from another pathway: SMAC binds XIAP:Caspase-7
Leads on, in another pathway, to: Caspase-mediated cleavage of vimentin at DSVD (85); Caspase-7 translocates to the nucleus; Caspase-mediated cleavage of GAS2

Members (3): CASP7, DIABLO, XIAP

These steps make up the pathway: SMAC(DIABLO)-mediated dissociation of IAP:caspase complexes
Reactome R-SSC-111464

Part of: SMAC, XIAP-regulated apoptotic response

PMID: 18619610, 10972280, 11140638, 11242052, 14512414, 11257230, 12042762